EMBL GEMs Anoxybacillus tepidamans PS2: Alternate Carbon Metabolism
Organism: Anoxybacillus tepidamans PS2
77 reactions and 61 genes.
The model file names no subsystems; reactions are grouped by the subsystem or pathway that their identifiers have in BiGG, VMH, KEGG or MetaCyc, so a group may be only a fragment of its pathway.

- (S)-Propane-1,2-diol [extracellular space] ⇌ (S)-Propane-1,2-diol [cytosol]. S-Propane-1,2-diol facilitated transport, no gene assigned.
- H+ + L-Lactaldehyde + NADH ⇌ (S)-Propane-1,2-diol + NAD+ in the cytosol. Lacaldehyde reductase (S-propane-1,2-diol forming) (EC 1.1.1.77), encoded by WP_027409160.1.
- H+ + NADH + 2-Dehydro-D-gluconate → D-Gluconate + NAD+ in the cytosol. 2-dehydro-D-gluconate reductase (NADH), encoded by WP_027410077.1.
- 5-Dehydro-D-gluconate + H+ + NADPH ⇌ D-Gluconate + NADP+ in the cytosol. 5-dehydro-D-gluconate reductase (EC 1.1.1.69), encoded by WP_027408611.1.
- ATP + D-Gluconate → 6-Phospho-D-gluconate + ADP + H+ in the cytosol. Gluconokinase (EC 2.7.1.12), encoded by WP_027409680.1.
- H+ + NADPH + 2-Dehydro-D-gluconate → D-Gluconate + NADP+ in the cytosol. 2-dehydro-D-gluconate reductase (NADPH) (EC 1.1.1.215), encoded by WP_027410077.1.
- N-acetylmuramate 6-phosphate + H2O → N-Acetyl-D-glucosamine 6-phosphate + D-Lactate in the cytosol. N-acetylmuramate 6-phosphate hydrolase (EC 4.2.1.126), encoded by WP_027407989.1.
- N-Acetyl-D-glucosamine 6-phosphate + H2O → Acetate + D-Glucosamine 6-phosphate in the cytosol. N-acetylglucosamine-6-phosphate deacetylase (EC 3.5.1.25), encoded by WP_027409401.1.
- D-Glucosamine 6-phosphate + H2O → D-Fructose 6-phosphate + Ammonium in the cytosol. Glucosamine-6-phosphate deaminase (EC 3.5.99.6), encoded by WP_027409400.1.
- D-Mannitol 1-phosphate + NAD+ ⇌ D-Fructose 6-phosphate + H+ + NADH in the cytosol. Mannitol-1-phosphate 5-dehydrogenase (EC 1.1.1.17), encoded by WP_027409042.1.
- D-Mannose 6-phosphate ⇌ D-Fructose 6-phosphate in the cytosol. Mannose-6-phosphate isomerase (EC 5.3.1.8), encoded by WP_027407974.1.
- N-Acetyl-D-mannosamine 6-phosphate ⇌ N-Acetyl-D-glucosamine 6-phosphate in the cytosol. N-acetylmannosamine 6-phosphate epimerase (EC 5.1.3.9), no gene assigned.
- H2O + NADP+ + Propanal → 2 H+ + NADPH + Propionate (n-C3:0) in the cytosol. Aldehyde dehydrogenase (propanal, NADP), encoded by WP_027409219.1.
- ATP + CoA + Propionate (n-C3:0) → ADP + Phosphate + Propanoyl-CoA in the cytosol. Acetate-CoA ligase (ADP-forming) (EC 6.2.1.13), encoded by WP_027409111.1.
- 2-Oxobutanoate + CoA + Ferredoxin (oxidized form 4:2) ⇌ CO2 + H+ + Propanoyl-CoA + Ferredoxin (reduced form 4:2) in the cytosol. Pyruvate synthase, no gene assigned.
- Butanal + H2O + Ferredoxin (oxidized form 4:2) ⇌ Butyrate (n-C4:0) + 3 H+ + Ferredoxin (reduced form 4:2) in the cytosol. Butyraldehyde:ferredoxin oxidoreductase, no gene assigned.
- 4-Methyl-2-oxopentanoate + CoA + Ferredoxin (oxidized form 4:2) ⇌ CO2 + H+ + Isovaleryl-CoA + Ferredoxin (reduced form 4:2) in the cytosol. 4-methyl-2-oxopentaoate dehydrogenase (ferredoxin), no gene assigned.
- Phosphate + Propanoyl-CoA → CoA + Propanoyl phosphate in the cytosol. Phosphate acetyltransferase (EC 2.3.1.8), encoded by WP_027408072.1.
- ADP + Propanoyl phosphate ⇌ ATP + Propionate (n-C3:0) in the cytosol. Propionate kinase (EC 2.7.2.15), encoded by WP_027409649.1.
- Butanal + H2O + NAD+ → Butyrate (n-C4:0) + 2 H+ + NADH in the cytosol. Aldehyde dehydrogenase (butanal, NAD), encoded by WP_027409080.1.
- N-Acetyl-D-mannosamine + ATP → N-Acetyl-D-mannosamine 6-phosphate + ADP + H+ in the cytosol. N-acetyl-D-mannosamine kinase (EC 2.7.1.60), encoded by WP_027409907.1.
- D Arabinose ⇌ D-Ribulose in the cytosol. L-fucose isomerase (EC 5.3.1.3), encoded by WP_027408769.1.
- H2O + Cyclic diguanosine monophosphate → H+ + 5-Phosphoguanylyl(3->5)guanosine in the cytosol. 3,5-cyclic-nucleotide phosphodiesterase, encoded by WP_027408152.1 or WP_027408347.1 or WP_027409172.1 or WP_027409274.1 or WP_027410704.1 or WP_027410753.1 or WP_035099058.1 or WP_051529944.1.
- 2-Dehydro-3-deoxy-D-gluconate + ATP → 2-Dehydro-3-deoxy-D-gluconate 6-phosphate + ADP + H+ in the cytosol. 2-dehydro-3-deoxygluconokinase (EC 2.7.1.45), encoded by WP_027410525.1.
- ATP + Deoxyribose → 2-Deoxy-D-ribose 5-phosphate + ADP + H+ in the cytosol. Deoxyribokinase (EC 2.7.1.15), encoded by WP_027407985.1 or WP_027409986.1.
- 2-Deoxy-D-ribose 5-phosphate → Acetaldehyde + Glyceraldehyde 3-phosphate in the cytosol. Deoxyribose-phosphate aldolase (EC 4.1.2.4), encoded by WP_027407849.1.
- Acetaldehyde + H2O + NAD+ → Acetate + 2 H+ + NADH in the cytosol. Aldehyde dehydrogenase (acetaldehyde, NAD) (EC 1.2.1.5), encoded by WP_027409080.1 or WP_027409160.1 or WP_027409219.1 or (WP_027409080.1 and WP_027409160.1).
- Acetaldehyde + H2O + NADP+ → Acetate + 2 H+ + NADPH in the cytosol. Aldehyde dehydrogenase (acetaldehyde, NADP) (EC 1.2.1.5), encoded by WP_027409080.1 or WP_027409219.1.
- D-Tagatose 1,6-biphosphate ⇌ Dihydroxyacetone phosphate + Glyceraldehyde 3-phosphate in the cytosol. Tagatose-bisphosphate aldolase (EC 4.1.2.40), no gene assigned.
- Dihydroxyacetone phosphate + H2O → Dihydroxyacetone + Phosphate in the cytosol. Alkaline phosphatase (EC 3.1.3.2), encoded by WP_027410022.1.
- 2-Deoxy-D-ribose 1-phosphate ⇌ 2-Deoxy-D-ribose 5-phosphate in the cytosol. Phosphopentomutase 2 (deoxyribose) (EC 5.4.2.7), encoded by WP_027407674.1.
- H2O + Sucrose 6-phosphate → D-Fructose + D-Glucose 6-phosphate in the cytosol. Beta-fructofuranosidase (EC 3.2.1.26), encoded by WP_027408642.1 or WP_027409456.1.
- ATP + D-Fructose → ADP + D-Fructose 6-phosphate + H+ in the cytosol. Hexokinase (D-fructose:ATP) (EC 2.7.1.4), encoded by WP_027407965.1.
- D-Glucose ⇌ D-Fructose in the cytosol. Xylose isomerase (EC 5.3.1.5), encoded by WP_027410332.1.
- D-Glucose 1-phosphate ⇌ D-Glucose 6-phosphate in the cytosol. Phosphoglucomutase (EC 5.4.2.5), encoded by WP_027410623.1.
- D-Glucose 6-phosphate + UDPglucose → H+ + Alpha,alpha'-Trehalose 6-phosphate + UDP in the cytosol. Alpha,alpha-trehalose-phosphate synthase (UDP-forming) (EC 2.4.1.15), no gene assigned.
- H2O + Alpha,alpha'-Trehalose 6-phosphate → D-Glucose 6-phosphate + D-Glucose in the cytosol. Trehalose-6-phosphate hydrolase (EC 3.2.1.93), encoded by WP_027409337.1.
- ATP + D-Fructose 1-phosphate → ADP + D-Fructose 1,6-bisphosphate + H+ in the cytosol. Fructose-1-phosphate kinase (EC 2.7.1.56), encoded by WP_027410313.1.
- H2O + Melibiose → D-Galactose + D-Glucose in the cytosol. A-galactosidase (melibiose) (EC 3.2.1.22), encoded by WP_027408518.1 or WP_027408977.1.
- ATP + D-Galactose ⇌ ADP + Alpha-D-Galactose 1-phosphate + H+ in the cytosol. Galactokinase (EC 2.7.1.6), encoded by WP_027408506.1.
- ATP + Glycerol → ADP + Glycerol 3-phosphate + H+ in the cytosol. Glycerol kinase (EC 2.7.1.30), encoded by WP_027408829.1.
- H+ + Hydroxypyruvate + NADH → (R)-Glycerate + NAD+ in the cytosol. Hydroxypyruvate reductase (NADH) (EC 1.1.1.81), encoded by WP_027410077.1.
- H+ + Hydroxypyruvate + NADPH → (R)-Glycerate + NADP+ in the cytosol. Hydroxypyruvate reductase (NADPH) (EC 1.1.1.81), encoded by WP_027410077.1.
- Myo-Inositol + NADP+ ⇌ H+ + NADPH + 2-Inosose in the cytosol. Ketoinositol reductase, encoded by WP_027409720.1.
- H2O + Lactose → D-Galactose + D-Glucose in the cytosol. B-galactosidase (EC 3.2.1.23), encoded by WP_027408503.1 or WP_084278902.1.
- H2O + Lactose → D-Galactose + D-Glucose in the periplasm. B-galactosidase (EC 3.2.1.23), no gene assigned.
- H2O + L-Lactaldehyde + NAD+ → 2 H+ + L-Lactate + NADH in the cytosol. Lactaldehyde dehydrogenase (EC 1.2.1.22), encoded by WP_027409080.1 or WP_027409219.1.
- H2O + Maltoheptaose → D-Glucose + Maltohexaose in the cytosol. Maltodextrin glucosidase (maltoheptaose) (EC 3.2.1.20), encoded by WP_027408977.1 or WP_027409821.1.
- H2O + Maltohexaose → D-Glucose + Maltopentaose in the cytosol. Maltodextrin glucosidase (maltohexaose) (EC 3.2.1.20), encoded by WP_027408977.1 or WP_027409821.1.
- H2O + Maltopentaose → D-Glucose + Maltotetraose in the cytosol. Maltodextrin glucosidase (maltopentaose) (EC 3.2.1.74), encoded by WP_027408977.1 or WP_027409821.1.
- H2O + Maltotetraose → D-Glucose + Maltotriose in the cytosol. Maltodextrin glucosidase (maltotetraose), encoded by WP_027408977.1 or WP_027409821.1.
- H2O + Maltotriose → D-Glucose + Maltose in the cytosol. Maltodextrin glucosidase (maltotriose) (EC 3.2.1.20), encoded by WP_027408977.1 or WP_027409821.1.
- Succinyl-CoA → (S)-Methylmalonyl-CoA in the cytosol. Methylmalonyl-CoA mutase, encoded by WP_027407716.1.
- H+ + (S)-Methylmalonyl-CoA → CO2 + Propanoyl-CoA in the cytosol. Methylmalonyl-CoA decarboxylase (EC 4.1.1.9), no gene assigned.
- (R)-Methylmalonyl-CoA ⇌ (S)-Methylmalonyl-CoA in the cytosol. Methylmalonyl-CoA epimerase (EC 5.1.99.1), encoded by WP_027407711.1 or WP_027408793.1.
- Succinyl-CoA → (R)-Methylmalonyl-CoA in the cytosol. Methylmalonyl-CoA mutase (EC 5.4.99.2), encoded by WP_027407716.1.
- H2O + 2-Oxopent-4-enoate → 4-Hydroxy-2-oxopentanoate in the cytosol. 2-oxopent-4-enoate hydratase (EC 4.2.1.80), no gene assigned.
- 4-Hydroxy-2-oxopentanoate → Acetaldehyde + Pyruvate in the cytosol. 4-hydroxy-2-oxopentanoate aldolase (EC 4.1.3.39), no gene assigned.
- ATP + CoA + Phenylacetic acid → AMP + Phenylacetyl-CoA + Diphosphate in the cytosol. Phenylacetate-CoA ligase (EC 6.2.1.30), encoded by WP_027409072.1.
- H+ + NADPH + O2 + Phenylacetyl-CoA → H2O + NADP+ + Ring 1,2-epoxyphenylacetyl-CoA in the cytosol. Ring 1,2-phenylacetyl-CoA epoxidase (NADPH), no gene assigned.
- Ring 1,2-epoxyphenylacetyl-CoA ⇌ 2-oxepin-2(3H)-ylideneacetyl-CoA in the cytosol. Ring 1,2-epoxyphenylacetyl-CoA isomerase (oxepin-CoA forming), encoded by WP_027409079.1.
- 2-oxepin-2(3H)-ylideneacetyl-CoA + 2 H2O + NADP+ → 3-oxo-5,6-dehydrosuberyl-CoA + 2 H+ + NADPH in the cytosol. Oxepin-CoA hydrolase/ 3-oxo-5,6-dehydrosuberyl-CoA semialdehyde dehydrogenase (NADP+), no gene assigned.
- 3-oxo-5,6-dehydrosuberyl-CoA + CoA → 2,3-dehydroadipyl-CoA + Acetyl-CoA in the cytosol. 3-oxo-5,6-dehydrosuberyl-CoA thiolase (EC 2.3.1.223), encoded by WP_027409079.1 and WP_027409082.1.
- 2,3-dehydroadipyl-CoA + H2O ⇌ (3S)-3-Hydroxyadipyl-CoA in the cytosol. 2,3-dehydroadipyl-CoA hydratase (EC 4.2.1.17), no gene assigned.
- (3S)-3-Hydroxyadipyl-CoA + NAD+ ⇌ H+ + NADH + 3-Oxoadipyl-CoA in the cytosol. 3-hydroxyadipyl-CoA dehydrogenase (NAD+) (EC 1.1.1.35), no gene assigned.
- ATP + D-Tagatose 6-phosphate → ADP + H+ + D-Tagatose 1,6-biphosphate in the cytosol. Phosphofructokinase (EC 2.7.1.56), encoded by WP_027410179.1.
- 2-Phosphoglycolate + H2O → Glycolate + Phosphate in the cytosol. Phosphoglycolate phosphatase (EC 3.1.3.18), encoded by WP_027408852.1 or WP_027409137.1 or WP_027409910.1.
- D-Mannose 1-phosphate ⇌ D-Mannose 6-phosphate in the cytosol. Phosphomannomutase (EC 5.4.2.8), encoded by WP_027407802.1 or WP_027409823.1.
- H2O + D-Mannose 6-phosphate → D-Mannose + Phosphate in the cytosol. Mannose 6-phosphate phosphatase, encoded by WP_027410074.1.
- ATP + D-Mannose → ADP + H+ + D-Mannose 6-phosphate in the cytosol. Hexokinase (D-mannose:ATP) (EC 2.7.1.7), no gene assigned.
- Alpha-D-Ribose 1-phosphate ⇌ Alpha-D-Ribose 5-phosphate in the cytosol. Phosphopentomutase (EC 5.4.2, 5.4.2.2, 5.4.2.7), encoded by WP_027407674.1.
- ATP + D-Ribose → ADP + H+ + Alpha-D-Ribose 5-phosphate in the cytosol. Ribokinase (EC 2.7.1.15), encoded by WP_027407985.1 or WP_027409986.1.
- H2O + Sucrose → D-Fructose + D-Glucose in the cytosol. Sucrose hydrolyzing enzyme (EC 3.2.1.48), encoded by WP_027408642.1 or WP_027409456.1 or WP_027409821.1.
- 2-Oxoglutarate + O2 + Taurine → Aminoacetaldehyde + CO2 + H+ + Sulfite + Succinate in the cytosol. Taurine dioxygenase (EC 1.14.11.17), encoded by WP_027409989.1.
- UDPglucose ⇌ UDPgalactose in the cytosol. UDPglucose 4-epimerase (EC 5.1.3.2), encoded by WP_027408505.1.
- D-Xylose ⇌ D-Xylulose in the cytosol. Xylose isomerase (EC 5.3.1.5), encoded by WP_027410332.1.
- ATP + D-Xylulose → ADP + H+ + D-Xylulose 5-phosphate in the cytosol. Xylulokinase (EC 2.7.1.17), encoded by WP_027410331.1.

Genes: WP_027410077.1, WP_027408611.1, WP_027409111.1, WP_027407989.1, WP_027409401.1, WP_027409080.1, WP_027409160.1, WP_027409219.1, WP_027410022.1, WP_027409907.1, WP_027408769.1, WP_027408152.1, WP_027408347.1, WP_027409172.1, WP_027409274.1, WP_027410704.1, WP_027410753.1, WP_035099058.1, WP_051529944.1, WP_027410525.1, WP_027407985.1, WP_027409986.1, WP_027407849.1, WP_027408642.1, WP_027409456.1, WP_027410313.1, WP_027409400.1, WP_027408506.1, WP_027408518.1, WP_027408977.1, WP_027408829.1, WP_027409680.1, WP_027407965.1, WP_027409720.1, WP_027408503.1, WP_084278902.1, WP_027409042.1, WP_027407974.1, WP_027409821.1, WP_027407711.1, WP_027408793.1, WP_027407716.1, WP_027410074.1, WP_027409079.1, WP_027409082.1, WP_027409072.1, WP_027410179.1, WP_027408852.1, WP_027409137.1, WP_027409910.1, WP_027410623.1, WP_027407802.1, WP_027409823.1, WP_027409649.1, WP_027407674.1, WP_027408072.1, WP_027409989.1, WP_027409337.1, WP_027408505.1, WP_027410332.1, WP_027410331.1